Lectin-Induced Complement Pathway (SMP0120930, PW122193)

Organism: Bos taurus
Category: Protein Pathway / Immunological; Pathogen-Activated Signaling; Cellular Response
Propagated by homology from SMP0063898

Summary:
The lectin-induced complement pathway, also known as the MBL pathway, is a complement activation pathway that is triggered by mannose-binding lectin binding to sugars found on carbohydrates found on pathogens. Unlike other complement pathways, this pathways components do not bind directly to the antibodies attached to the pathogen. The bacteria that MBL binds to include listeria, salmonella, and HIV-1.

Steps:
1. Complement C2 (C2) => Complement C2 (C2) (the change is not specified)
2. Complement C2 (C2) + Complement C4 (C4) => C3C5 convertase (2) (C2, C4)
3. C3C5 convertase (2) (C2, C4) + Complement C3 (C3) => C2a,C3b,C4b Convertase (C3, C2, C4)
4. C2a,C3b,C4b Convertase (C3, C2, C4) + Complement C3 (C3) => C2a,C3b,C4b,C5b convertase (C3, C2, C4)
5. C2a,C3b,C4b,C5b convertase (C3, C2, C4) + Complement component C6 (C6) => C2a,C3b,C4b,C5b convertase (Bos taurus)_Complement component C6 (Bos taurus) (C3, C2, C4, C6)
6. C2a,C3b,C4b,C5b convertase (Bos taurus)_Complement component C6 (Bos taurus) (C3, C2, C4, C6) + Complement component C7 (C7) => C2a,C3b,C4b Convertase (C3, C2, C4) + C5,C6,C7 convertase (C6, C3, C7)
7. Complement component C6 (C6) + C5,C6,C7 convertase (C6, C3, C7) => Complement component C8  (Bos taurus)_C5,C6,C7 convertase (Bos taurus) (C6, C3, C7)
8. Complement component C8  (Bos taurus)_C5,C6,C7 convertase (Bos taurus) (C6, C3, C7) + Complement component C9 (C9) => MAC (Membrane Attack Complex) (C6, C3, C7, C9)
9. Complement C3 (C3) => Complement C3 (C3) (the change is not specified)
10. Complement C3 (C3) => Complement C3 (C3) (the change is not specified)
11. Complement C4 (C4) => Complement C4 (C4) (the change is not specified)

Regulation:
Mannan-binding lectin serine protease 1 activates (+) MBL2,MASP1,MASP2 complex (MBL, C1S)
Mannan-binding lectin serine protease 2 activates (+) MBL2,MASP1,MASP2 complex (MBL, C1S)
Carbohydrate activates (+) MBL2,MASP1,MASP2 complex (MBL, C1S)
MBL2,MASP1,MASP2 complex (MBL, C1S) activates (+) Complement C4 (C4)
MBL2,MASP1,MASP2 complex (MBL, C1S) activates (+) Complement C2 (C2) with Mg++

Proteins:
Complement C1s subcomponent (C1S, Q0VCX1); Complement C4 (C4, Q27993); Complement C3 (C3, Q2KIZ4); Complement component C9 (C9, Q3MHN2); Complement component C7 (C7, Q29RQ1); Mannose-binding protein C (MBL, A4IFQ1); Complement C2 (C2, Q3SYW2); Complement component C6 (C6, Q29RU4)

Metabolites:
Carbohydrate

References:
PMID 6760852, PMID 16831446, PMID 8390825